AGE-RAGE signaling pathway in diabetic complications in Naumovozyma castellii
Subsystem of ecModel (Yeast-Species-GEMs, ec_Naumovozyma_castellii_GEM), a genome-scale metabolic model of Naumovozyma castellii. It holds 16 reactions and 1 gene.

reaction | equation | compartment | EC | gene rule | PMID
PI 4,5-P2 phospholipase C (1-16:0, 2-16:1), cytoplasm (No1) | H2O + 1-phosphatidyl-1D-myo-inositol 4,5-bisphosphate (1-16:0, 2-16:1) + 3.2023e-07 prot_G0VE13 → H+ + diglyceride (1-16:0, 2-16:1) + 1D-myo-inositol 1,4,5-trisphosphate | cytoplasm | - | PLC1 [G0VE13_NAUCC] | -
PI 4,5-P2 phospholipase C (1-16:1, 2-16:1), cytoplasm (No1) | H2O + 1-phosphatidyl-1D-myo-inositol 4,5-bisphosphate (1-16:1, 2-16:1) + 3.2023e-07 prot_G0VE13 → H+ + 1D-myo-inositol 1,4,5-trisphosphate + diglyceride (1-16:1, 2-16:1) | cytoplasm | - | PLC1 [G0VE13_NAUCC] | -
PI 4,5-P2 phospholipase C (1-18:0, 2-16:1), cytoplasm (No1) | H2O + 1-phosphatidyl-1D-myo-inositol 4,5-bisphosphate (1-18:0, 2-16:1) + 3.2023e-07 prot_G0VE13 → H+ + 1D-myo-inositol 1,4,5-trisphosphate + diglyceride (1-18:0, 2-16:1) | cytoplasm | - | PLC1 [G0VE13_NAUCC] | -
PI 4,5-P2 phospholipase C (1-18:1, 2-16:1), cytoplasm (No1) | H2O + 1-phosphatidyl-1D-myo-inositol 4,5-bisphosphate (1-18:1, 2-16:1) + 3.2023e-07 prot_G0VE13 → H+ + 1D-myo-inositol 1,4,5-trisphosphate + diglyceride (1-18:1, 2-16:1) | cytoplasm | - | PLC1 [G0VE13_NAUCC] | -
PI 4,5-P2 phospholipase C (1-16:0, 2-18:1), cytoplasm (No1) | H2O + 1-phosphatidyl-1D-myo-inositol 4,5-bisphosphate (1-16:0, 2-18:1) + 3.2023e-07 prot_G0VE13 → H+ + 1D-myo-inositol 1,4,5-trisphosphate + diglyceride (1-16:0, 2-18:1) | cytoplasm | - | PLC1 [G0VE13_NAUCC] | -
PI 4,5-P2 phospholipase C (1-16:1, 2-18:1), cytoplasm (No1) | H2O + 1-phosphatidyl-1D-myo-inositol 4,5-bisphosphate (1-16:1, 2-18:1) + 3.2023e-07 prot_G0VE13 → H+ + 1D-myo-inositol 1,4,5-trisphosphate + diglyceride (1-16:1, 2-18:1) | cytoplasm | - | PLC1 [G0VE13_NAUCC] | -
PI 4,5-P2 phospholipase C (1-18:0, 2-18:1), cytoplasm (No1) | H2O + 1-phosphatidyl-1D-myo-inositol 4,5-bisphosphate (1-18:0, 2-18:1) + 3.2023e-07 prot_G0VE13 → H+ + 1D-myo-inositol 1,4,5-trisphosphate + diglyceride (1-18:0, 2-18:1) | cytoplasm | - | PLC1 [G0VE13_NAUCC] | -
PI 4,5-P2 phospholipase C (1-18:1, 2-18:1), cytoplasm (No1) | H2O + 1-phosphatidyl-1D-myo-inositol 4,5-bisphosphate (1-18:1, 2-18:1) + 3.2023e-07 prot_G0VE13 → H+ + 1D-myo-inositol 1,4,5-trisphosphate + diglyceride (1-18:1, 2-18:1) | cytoplasm | - | PLC1 [G0VE13_NAUCC] | -
PI 4,5-P2 phospholipase C (1-16:0, 2-16:1), nucleus (No1) | H2O [nucleus] + 1-phosphatidyl-1D-myo-inositol 4,5-bisphosphate (1-16:0, 2-16:1) [nucleus] + 3.2023e-07 prot_G0VE13 [cytoplasm] → 1D-myo-inositol 1,4,5-trisphosphate [nucleus] + H+ [nucleus] + diglyceride (1-16:0, 2-16:1) [nucleus] | several | - | PLC1 [G0VE13_NAUCC] | -
PI 4,5-P2 phospholipase C (1-16:1, 2-16:1), nucleus (No1) | H2O [nucleus] + 1-phosphatidyl-1D-myo-inositol 4,5-bisphosphate (1-16:1, 2-16:1) [nucleus] + 3.2023e-07 prot_G0VE13 [cytoplasm] → 1D-myo-inositol 1,4,5-trisphosphate [nucleus] + H+ [nucleus] + diglyceride (1-16:1, 2-16:1) [nucleus] | several | - | PLC1 [G0VE13_NAUCC] | -
PI 4,5-P2 phospholipase C (1-18:0, 2-16:1), nucleus (No1) | H2O [nucleus] + 1-phosphatidyl-1D-myo-inositol 4,5-bisphosphate (1-18:0, 2-16:1) [nucleus] + 3.2023e-07 prot_G0VE13 [cytoplasm] → 1D-myo-inositol 1,4,5-trisphosphate [nucleus] + H+ [nucleus] + diglyceride (1-18:0, 2-16:1) [nucleus] | several | - | PLC1 [G0VE13_NAUCC] | -
PI 4,5-P2 phospholipase C (1-18:1, 2-16:1), nucleus (No1) | H2O [nucleus] + 1-phosphatidyl-1D-myo-inositol 4,5-bisphosphate (1-18:1, 2-16:1) [nucleus] + 3.2023e-07 prot_G0VE13 [cytoplasm] → 1D-myo-inositol 1,4,5-trisphosphate [nucleus] + H+ [nucleus] + diglyceride (1-18:1, 2-16:1) [nucleus] | several | - | PLC1 [G0VE13_NAUCC] | -
PI 4,5-P2 phospholipase C (1-16:0, 2-18:1), nucleus (No1) | H2O [nucleus] + 1-phosphatidyl-1D-myo-inositol 4,5-bisphosphate (1-16:0, 2-18:1) [nucleus] + 3.2023e-07 prot_G0VE13 [cytoplasm] → 1D-myo-inositol 1,4,5-trisphosphate [nucleus] + H+ [nucleus] + diglyceride (1-16:0, 2-18:1) [nucleus] | several | - | PLC1 [G0VE13_NAUCC] | -
PI 4,5-P2 phospholipase C (1-16:1, 2-18:1), nucleus (No1) | H2O [nucleus] + 1-phosphatidyl-1D-myo-inositol 4,5-bisphosphate (1-16:1, 2-18:1) [nucleus] + 3.2023e-07 prot_G0VE13 [cytoplasm] → 1D-myo-inositol 1,4,5-trisphosphate [nucleus] + H+ [nucleus] + diglyceride (1-16:1, 2-18:1) [nucleus] | several | - | PLC1 [G0VE13_NAUCC] | -
PI 4,5-P2 phospholipase C (1-18:0, 2-18:1), nucleus (No1) | H2O [nucleus] + 1-phosphatidyl-1D-myo-inositol 4,5-bisphosphate (1-18:0, 2-18:1) [nucleus] + 3.2023e-07 prot_G0VE13 [cytoplasm] → 1D-myo-inositol 1,4,5-trisphosphate [nucleus] + H+ [nucleus] + diglyceride (1-18:0, 2-18:1) [nucleus] | several | - | PLC1 [G0VE13_NAUCC] | -
PI 4,5-P2 phospholipase C (1-18:1, 2-18:1), nucleus (No1) | H2O [nucleus] + 1-phosphatidyl-1D-myo-inositol 4,5-bisphosphate (1-18:1, 2-18:1) [nucleus] + 3.2023e-07 prot_G0VE13 [cytoplasm] → 1D-myo-inositol 1,4,5-trisphosphate [nucleus] + H+ [nucleus] + diglyceride (1-18:1, 2-18:1) [nucleus] | several | - | PLC1 [G0VE13_NAUCC] | -